Fatty acid beta-oxidation in Botrimarina mediterranea

Class: Lipid metabolism. Proteins placed by automatic annotation (unreviewed entries).

Member: 3-hydroxyacyl-CoA dehydrogenase (EC 1.1.1.35). Genes: fadB (Spa11_03760, A0A518K329)
  a (3S)-3-hydroxyacyl-CoA + NAD(+) = a 3-oxoacyl-CoA + NADH + H(+) [RHEA:22432]
